Organism: Lupinus albus
Source: MapMan bin assignment (PLAZA 5.0)

Kinase (1):
Lalb_Chr10g0106401

MapMan bin: Carbohydrate metabolism > nucleotide sugar biosynthesis > UDP-N-acetylglucosamine biosynthesis > salvage biosynthesis
Identifier: 3.13.9.2
Parent bin: Carbohydrate metabolism > nucleotide sugar biosynthesis > UDP-N-acetylglucosamine biosynthesis
Child terms with annotated genes: Carbohydrate metabolism > nucleotide sugar biosynthesis > UDP-N-acetylglucosamine biosynthesis > salvage biosynthesis > N-acetylglucosamine kinase (1)
